GFPT1: predicted functional interactions
Reactome functional interaction network. Organism: Homo sapiens.

- GFPT1 has a predicted functional interaction (classifier score) with GFPT2 (0.89), MAPK8 (0.89).